L-histidine biosynthesis in Erythrobacter sanguineus

Class: Amino-acid biosynthesis. Proteins placed by automatic annotation (unreviewed entries).

Sub-pathway: L-histidine from 5-phospho-alpha-D-ribose 1-diphosphate
Step 1 of 9: ATP phosphoribosyltransferase (EC 2.4.2.17). Genes: hisG (SAMN02745193_00169, A0A1M7RQW2)
  1-(5-phospho-beta-D-ribosyl)-ATP + diphosphate = 5-phospho-alpha-D-ribose 1-diphosphate + ATP [RHEA:18473]
Step 2 of 9: phosphoribosyl-ATP diphosphatase (EC 3.6.1.31). Genes: hisE (SAMN02745193_01378, A0A1M7SBV0)
  1-(5-phospho-beta-D-ribosyl)-ATP + H2O = 1-(5-phospho-beta-D-ribosyl)-5'-AMP + diphosphate + H(+) [RHEA:22828]
Step 3 of 9: phosphoribosyl-AMP cyclohydrolase (EC 3.5.4.19); phosphoribosyl-ATP diphosphatase (EC 3.6.1.31). Genes: hisI (SAMN02745193_01147, A0A1M7S7A2)
  1-(5-phospho-beta-D-ribosyl)-5'-AMP + H2O = 1-(5-phospho-beta-D-ribosyl)-5-[(5-phospho-beta-D-ribosylamino)methylideneamino]imidazole-4-carboxamide [RHEA:20049]
  1-(5-phospho-beta-D-ribosyl)-ATP + H2O = 1-(5-phospho-beta-D-ribosyl)-5'-AMP + diphosphate + H(+) [RHEA:22828]
Step 4 of 9: 1-(5-phosphoribosyl)-5-[(5-phosphoribosylamino)methylideneamino]imidazole-4-carboxamide isomerase (EC 5.3.1.16). Genes: hisA (SAMN02745193_01376, A0A1M7SBK7)
  1-(5-phospho-beta-D-ribosyl)-5-[(5-phospho-beta-D-ribosylamino)methylideneamino]imidazole-4-carboxamide = 5-[(5-phospho-1-deoxy-D-ribulos-1-ylimino)methylamino]-1-(5-phospho-beta-D-ribosyl)imidazole-4-carboxamide [RHEA:15469]
Step 5 of 9: imidazole glycerol-phosphate synthase (EC 4.3.2.10). Genes: hisF (SAMN02745193_01377, A0A1M7SBM4)
  5-[(5-phospho-1-deoxy-D-ribulos-1-ylimino)methylamino]-1-(5-phospho-beta-D-ribosyl)imidazole-4-carboxamide + L-glutamine = D-erythro-1-(imidazol-4-yl)glycerol 3-phosphate + 5-amino-1-(5-phospho-beta-D-ribosyl)imidazole-4-carboxamide + L-glutamate + H(+) [RHEA:24793]
Step 5 of 9: imidazole glycerol-phosphate synthase (EC 4.3.2.10); glutaminase (EC 3.5.1.2). Genes: hisH (SAMN02745193_01375, A0A1M7SBF1)
  5-[(5-phospho-1-deoxy-D-ribulos-1-ylimino)methylamino]-1-(5-phospho-beta-D-ribosyl)imidazole-4-carboxamide + L-glutamine = D-erythro-1-(imidazol-4-yl)glycerol 3-phosphate + 5-amino-1-(5-phospho-beta-D-ribosyl)imidazole-4-carboxamide + L-glutamate + H(+) [RHEA:24793]
  L-glutamine + H2O = L-glutamate + NH4(+) [RHEA:15889]
Step 6 of 9: imidazoleglycerol-phosphate dehydratase (EC 4.2.1.19). Genes: hisB (SAMN02745193_01374, A0A1M7SC88)
  D-erythro-1-(imidazol-4-yl)glycerol 3-phosphate = 3-(imidazol-4-yl)-2-oxopropyl phosphate + H2O [RHEA:11040]
Step 7 of 9: histidinol-phosphate transaminase (EC 2.6.1.9). Genes: hisC (SAMN02745193_02624, A0A1M7SYS4)
  L-histidinol phosphate + 2-oxoglutarate = 3-(imidazol-4-yl)-2-oxopropyl phosphate + L-glutamate [RHEA:23744]
Step 9 of 9: histidinol dehydrogenase (EC 1.1.1.23). Genes: hisD (SAMN02745193_00168, A0A1M7RQL0)
  L-histidinol + 2 NAD(+) + H2O = L-histidine + 2 NADH + 3 H(+) [RHEA:20641]
